Mitotic Anaphase

Organism: Canis familiaris
Source: Reactome R-CFA-68882

Inferred computationally, by protein orthology, from the curated human pathway; names of forms and residue numbers follow that pathway's proteins.

Part of: Mitotic Metaphase and Anaphase
Contains the pathways:
- Separation of Sister Chromatids
- Nuclear Envelope (NE) Reassembly

Participating genes (sub-pathways included) (201): A0A8I3MHE3, A0A8I3NMS6, A0A8I3NUE4, A0A8I3P6M7, A0A8I3PFZ3, A0A8I3PJW0, A0A8I3Q4U6, A0A8I3RQM8, ADRM1, AFMID, AHCTF1, ANAPC1, ANAPC10, ANAPC11, ANAPC15, ANAPC16, ANAPC4, ANAPC5, ANAPC7, ANKLE2, AURKB, BANF1, BUB1, BUB1B, BUB3, CC2D1B, CCNB1, CCNB2, CDC16, CDC20, CDC26, CDC27, CDCA5, CDCA8, CDK1, CENPA, CENPC, CENPE, CENPF, CENPH, CENPI, CENPK, CENPL, CENPM, CENPN, CENPO, CENPP, CENPQ, CENPS, CENPT, CENPU, CHADL, CHMP2A, CHMP2B, CHMP3, CHMP4A, CHMP4B, CHMP4C, CHMP7, CKAP5, CLASP1, CLASP2, CLIP1, DSN1, DYNC1H1, DYNC1I1, DYNC1I2, DYNC1LI1, DYNC1LI2, DYNLL1, DYNLL2, EMD, ERCC6L, ESPL1, GFRA3, HDAC8, INCENP, IST1, ITGB3BP, KIF18A, KIF2B, KIF2C, KNL1, KNTC1, LBR, LMNA, LMNB1, LOC100686569, LOC119866377, LOC119867725, LOC119876769, LOC608051, MAD1L1, MAD2L1, MAPRE1, MIS12, NDC1, NDC80, NDE1, NDEL1, NSL1, NUDC, NUF2, NUP107, NUP133, NUP155, NUP160, NUP188, NUP205, NUP35, NUP37, NUP43, NUP85, NUP93, NUP98, PAFAH1B1, PDS5A, PDS5B, PEX26, PLK1, POM121C, PPP1CC, PPP2CA, PPP2CB, PPP2R1A, PPP2R1B, PPP2R2A, PPP2R5A, PPP2R5B, PPP2R5C, PPP2R5D, PPP2R5E, PSMA1, PSMA2, PSMA3, PSMA4, PSMA5, PSMA7, PSMB1, PSMB2, PSMB3, PSMB5, PSMB6, PSMB7, PSMC1, PSMC2, PSMC3, PSMC4, PSMC5, PSMC6, PSMD1, PSMD11, PSMD12, PSMD13, PSMD2, PSMD3, PSMD6, PSMD7, PSMD8, PTTG1, RAD21, RAN, RANBP2, RBM39, RCC1, RCC2, RPS27A, SEC13, SGO1, SGO2, SIRT2, SKA1, SKA2, SMC1A, SPAST, SPC24, SPC25, SPDL1, STAG1, STAG2, TAOK1, TMEM210, TUBA1C, TUBA4A, TUBAL3, TUBB1, TUBB3, TUBB4A, TUBB6, UBA52, UBE2C, UBE2E1, UBE2S, VPS4A, VRK1, VRK2, WAPL, XPO1, ZW10, ZWILCH, ZWINT